Alanine and aspartate metabolism in Lactobacillus zeae DSM 20178 KCTC 3804
Subsystem of AGORA2 Lactobacillus zeae DSM 20178 KCTC 3804, a genome-scale metabolic model of Lactobacillus zeae DSM 20178 KCTC 3804, version 2.01. It holds 8 reactions and 8 genes.
Reactions are grouped by the subsystem they have in other AGORA2 strains.

- L-alanine + Water + Nicotinamide adenine dinucleotide <=> proton + Nicotinamide adenine dinucleotide - reduced + Ammonium + Pyruvate in the cytoplasm. Alanine dehydrogenase (EC 1.4.1.1), encoded by FD51_RS08930.
- L-alanine <=> D-alanine in the cytoplasm. Alanine Racemase (EC 5.1.1.1), encoded by FD51_RS13010.
- 2 D-alanine + ATP => ADP + D-Alanyl-D-alanine + proton + hydrogenphosphate in the cytoplasm. D-alanine--D-alanine ligase (EC 6.3.2.4), no gene assigned.
- L-asparagine + Water => L-aspartate + Ammonium in the cytoplasm. L-Asparagine Amidohydrolase / Cyanoamino Acid Metabolism / Nitrogen Metabolism Ec:3.5.1.1 Ec:3.5.1.38, encoded by FD51_RS08590.
- L-aspartate + ATP + L-citrulline => AMP + N(omega)-(L-Arginino)succinate + proton + Diphosphate in the cytoplasm. Argininosuccinate Synthase (EC 6.3.4.5), encoded by FD51_RS02640.
- N(omega)-(L-Arginino)succinate <=> L-arginine + Fumarate in the cytoplasm. Argininosuccinate Lyase (EC 4.3.2.1), encoded by FD51_RS02645.
- L-aspartate => Fumarate + Ammonium in the cytoplasm. L-aspartase (EC 4.3.1.1), encoded by FD51_RS02865.
- 2-Oxoglutarate + L-aspartate <=> L-glutamate + Oxaloacetate in the cytoplasm. Aspartate Transaminase (EC 2.6.1.1), encoded by FD51_RS01125 or FD51_RS07195.

Genes: FD51_RS08930, FD51_RS13010, FD51_RS02645, FD51_RS02640, FD51_RS02865, FD51_RS01125, FD51_RS07195, FD51_RS08590